abscisic acid degradation by glucosylation

Organism: Arabidopsis halleri
Source: AhalleriCyc enzyme list, placed on PMN pathways by enzyme name (computationally predicted pathway/genome database)

Reaction steps:
1. UDP-α-D-glucose + 2-cis-abscisate => β-D-glucopyranosyl abscisate + UDP (EC 2.4.1.263; RXN-8155)
   enzyme: abscisic acid glucosyltransferase, encoded by Ah7G29120, Ah4G03230, Ah4G03240, Ah7G05000, Ah1G05410, Ah1G05440, Ah7G28780
   follows step 2
2. β-D-glucopyranosyl abscisate + H2O => 2-cis-abscisate + D-glucopyranose + H+ (EC 3.2.1.175; RXN-11469)
   no enzyme is linked to this step in the database

Genes (7): Ah7G29120, Ah4G03230, Ah4G03240, Ah7G05000, Ah1G05410, Ah1G05440, Ah7G28780

Identifier: PWY-5272
Synonyms: abscisic acid inactivation; abscisic acid degradation II; ABA conjugation pathway; abscisic acid conjugation pathway
Pathway class: Abscisic Acid Degradation; Metabolite Interconversion
Linked pathways: 2-cis-abscisate -> abscisic acid biosynthesis
Expected taxonomic range: Embryophyta
Evidence in the reference record: author statement, experimental
References: PMID 15862093, 12114582

Summary (from the reference record of this pathway):
General Information: The plant hormone abscisic acid (ABA) is involved in the regulation of several crucial physiological and developmental processes in plants, as well as in the adaptative responses to environmental stresses. The regulation of these processes hinges on the size of the bioactive ABA pool. This pool is thought to be maintained through a finely tuned equilibrium between ABA biosynthesis and catabolism. Among the ABA catabolic pathways, the 8'-hydroxylation pathway leading to the formation of phaseic acid (PA) appears to be the major regulation point. Another important ABA catabolic route operates through the conjugation of ABA (or its hydroxylated derivatives such as PA) with glucose. One of the most widespread conjugates is β-D-glucopyranosyl abscisate (ABA-GE) [PMID 16662451]. ABA conjugates are thought to be physiologically inactive and to accumulate in vacuoles as the plant matures [PMID 16664479]. Recently, however, ABA-GE was postulated to be involved in the long-distance transport of ABA through the vascular system [PMID 11741037]. About this pathway: The glucosylation of ABA to form ABA-GE has been shown to be catalyzed by a number of glucosyltransferases from Adzuki bean and Arabidopsis thaliana [PMID 12114582]. These enzymes require UDP-glucose as substrate for the reaction. They tend to be able to use a variety of substrates such as indole-3-acetate or trans-cinnamate. The existence of a β-glucosidase able to catalyze the release of ABA from ABA-GE has been reported in crude extracts of barley leaves, more specifically in the intercellular washing fluid [PMID 10948220].
